Organism: Oropetium thomaeum
Source: MapMan bin assignment (PLAZA 5.0)

Subgroup 1 (24):
Ot_Chr6_g01790, Ot_Chr7_g13591, Ot_Chr3_g12741, Ot_Chr7_g13589, Ot_Chr5_g03169, Ot_Chr2_gn32133, Ot_Chr6_gn37075, Ot_Chr7_gn37653, Ot_Chr2_gn32132, Ot_Chr3_g07148, Ot_Chr6_gn37147, Ot_Chr6_g08630, Ot_Chr6_g01797, Ot_Chr1_gn30675, Ot_Chr5_gn36375, Ot_Chr2_g06095, Ot_Chr2_g10705, Ot_Chr6_g01798, Ot_Un38_gn40860, Ot_Chr3_g12740, Ot_Chr9_gn39561, Ot_Chr2_gn32135, Ot_Chr6_g01788, Ot_Chr5_g03458

Subgroup 2 (19):
Ot_Chr6_g01920, Ot_Chr1_gn30675, Ot_Chr2_g17571, Ot_Chr3_g11654, Ot_Chr2_g17297, Ot_Chr5_g05361, Ot_Chr2_g10809, Ot_Chr3_g11653, Ot_Chr4_gn34866, Ot_Chr3_g13042, Ot_Chr4_g24864, Ot_Chr7_g13604, Ot_Chr2_g23456, Ot_Chr4_g08441, Ot_Chr4_g25122, Ot_Chr2_g10645, Ot_Chr3_gn33766, Ot_Chr5_g03235, Ot_Chr3_gn34538

MapMan bin: Protein modification > phosphorylation > TKL protein kinase superfamily > G-Lectin protein kinase families
Identifier: 18.4.1.24
Parent bin: Protein modification > phosphorylation > TKL protein kinase superfamily
Child terms with annotated genes: Protein modification > phosphorylation > TKL protein kinase superfamily > G-Lectin protein kinase families > protein kinase (SD-1) (24); Protein modification > phosphorylation > TKL protein kinase superfamily > G-Lectin protein kinase families > protein kinase (SD-2) (19)
